Organism: Mus musculus

Inferred computationally, by protein orthology, from the curated human pathway; names of forms and residue numbers follow that pathway's proteins.

Steps:

Step 1. RUNX1:CBFB binds CBP
Equation: RUNX1:CBFB + CREBBP → RUNX1:CBFB:CREBBP
Location: nucleoplasm
Where:
  RUNX1:CBFB = complex of CBFB, RUNX1
  RUNX1:CBFB:CREBBP = complex of RUNX1:CBFB, CREBBP
References, PMID: 20439113
Follows, from another pathway: CBFB binds RUNX1

Genes (3): Cbfb, Crebbp, Runx1

These steps make up the pathway: RUNX1 regulates transcription of genes involved in differentiation of myeloid cells
Reactome R-MMU-8939246; GO: regulation of myeloid cell differentiation (GO:0045637)

Parent pathway: Transcriptional regulation by RUNX1

References, PMID: 14561740, 20439113, 19020999, 15062647, 10816326